Organism: Cucumis sativus
Source: MapMan bin assignment (MapMan store resource 536)

Genes assigned to this bin (1):
- csav3_7g024070

MapMan bin: Amino acid metabolism > glutamate group amino acid biosynthesis > histidine > histidinol-phosphate aminotransferase
Identifier: 4.1.2.7
Parent bin: Amino acid metabolism > glutamate group amino acid biosynthesis > histidine
